EMBL GEMs Niastella populi 208: Aromatic Acid Breakdown
Organism: Niastella populi 208
3 reactions and 2 genes.
The model file names no subsystems; reactions are grouped by the subsystem or pathway that their identifiers have in BiGG, VMH, KEGG or MetaCyc, so a group may be only a fragment of its pathway.

reaction | equation | compartment | EC | gene rule | PMID
3HOXPACt2pp: HPA permease | H+ [periplasm] + 3 Hydroxyphenylacetic acid [periplasm] → H+ [cytosol] + 3 Hydroxyphenylacetic acid [cytosol] | several | - | WP_081170057.1 | -
3HPAOX: HPA monooxygenase | H+ + NADH + O2 + 3 Hydroxyphenylacetic acid → H2O + NAD+ + 3-4-Dihydroxyphenylacetate | cytosol | 1.14.14.9 | - | -
PACt1: Phenylacetic acid transport via outer membrane porin | Phenylacetic acid [extracellular space] ⇌ Phenylacetic acid [periplasm] | several | - | WP_081163707.1 | -